4-aminobutanoate degradation I

Organism: Citrullus lanatus subsp. vulgaris cv. Charleston Gray
Source: WatermelonCyc enzyme list, placed on PMN pathways by enzyme name (computationally predicted pathway/genome database)

Reaction steps:
1. 4-aminobutanoate + 2-oxoglutarate => succinate semialdehyde + L-glutamate (EC 2.6.1.19; GABATRANSAM-RXN)
   enzyme: 4-aminobutyrate aminotransferase, encoded by CLCG11G016800, CLCG07G010930
2. succinate semialdehyde + H2O + NAD+ => succinate + NADH + 2 H+ (EC 1.2.1.24; SUCCINATE-SEMIALDEHYDE-DEHYDROGENASE-RXN)
   enzyme: succinate semialdehyde dehydrogenase (NAD+), encoded by CLCG02G018730

Genes (3): CLCG11G016800, CLCG07G010930, CLCG02G018730

Identifier: PWY-6535
Synonyms: γ-amino-butyrate shunt; GABA degradation; 4-aminobutyrate degradation I; 4-aminobutanoic acid degradation I
Pathway class: 4-Aminobutanoate Degradation
Part of: GABA shunt II
Linked pathways: 4-aminobutanoate -> putrescine degradation I -> putrescine degradation II; succinate -> TCA cycle I (prokaryotic)
Evidence in the reference record: experimental

Summary (from the reference record of this pathway):
General Background 4-aminobutanoate (GABA) is the major inhibitory neurotransmitter in the mammalian brain. Recent findings suggest that GABA has a role as a signal molecule in plants as well [PMID 15003233]. In animals and plants GABA is produced by the cytosolic enzyme glutamate decarboxylase. The most common path for GABA degradation involves transamination to succinate semialdehyde, followed by oxidation to succinate. Diiferent variants of both enzymes are known. The amino-group acceptor for the transamination can be either 2-oxoglutarate (e.g. in mammalian brain [PMID 13044808]) or pyruvate (e.g. in the plant Arabidopsis thaliana ler ). Different variants of the second enzyme, succinate semialdehyde dehydrogenase, were shown to possess different cofactor requirement, for either NAD+, NADP+, or NAD(P)+. The action of glutamate decarboxylase, γ-aminobutyrate aminotransferase and succinate semialdehyde dehydrogenase, combined, defines a short pathway known as the "GABA shunt", since it can channel glutamate into the TCA cycle I (prokaryotic), bypassing two steps of that cycle. While there is no evidence for a special role for GABA in bacteria, the capabillity to degrade it exists in many strains. GABA is present in the environment as a product of plant and animal tissue decay, and many bacteria can synthesize GABA as an intermediate in the degradation of putrescine (see putrescine degradation). The first indication for a bacterial pathway for GABA degradation was found in Pseudomonas fluorescens [PMID 13654294, 13654295]. While some organisms, like Pseudomonas fluorescens, can grow on GABA as the sole carbon and nitrogen source, others, such as Bacillus subtilis, can grow on it only as a nitrogen source [PMID 8951816, 12123465]. About This Pathway This variant of the pathway includes a 2-oxoglutarate-dependent 4-aminobutyrate transaminase and an NAD+-dependent dehydrogenase. This combination of enzymes has been documented in bacteria and animals and in some plants. The transaminase found in animals and bacteria utilizes 2-oxoglutarate (e.g. in mammalian brain [PMID 13044808]). While this form of enzyme appears to be a minor form in plants, studies of ripening tomatoes have shown that in this plant 2-oxoglutarate-dependent activity is significantly higher (4200 times) than pyruvate-dependent activity [PMID 18713763]. Regarding the hydrogenase, NAD-specific variant have been studied from many bacteria, fungi, plants and animals [PMID 6995433, 18713763, 3190233].
